One subsystem of 1917870.4 (emmamglass/ProbioticsAndWomensHealth), a genome-scale metabolic model of Clostridium pacaense: 11 reactions and 5 genes.
The model file names no subsystems; reactions are grouped by the subsystem or pathway that their identifiers have in BiGG, VMH, KEGG or MetaCyc, so a group may be only a fragment of its pathway.
Gene identifiers with a prefix, such as rhj:HZY79_12550, appear to be sequence matches in KEGG and can belong to other species.

reaction | equation | compartment | EC | gene rule | PMID
NAD-dependent threonine 4-phosphate dehydrogenase | 4-(Phosphonooxy)-threonine + NAD <=> 2-Amino-3-oxo-4-phosphonooxybutyrate + NADH + H+ | cytosol | 1.1.1.262 | rhj:HZY79_12550 | -
rxn05116 | H+ + 2-Amino-3-oxo-4-phosphonooxybutyrate => 3-Amino-2-oxopropyl phosphate + CO2 | cytosol | - | rhj:HZY79_12550 | -
PYRIDOXINE-4-DEHYDROGENASE-RXN | Pyridoxol + NADP <=> Pyridoxal + NADPH + H+ | cytosol | 1.1.1.65 | rru:Rru_A1059 | -
Rxnbwi-11.D | ATP + Pyridoxal <=> Pyridoxal phosphate + ADP + H+ | cytosol | 2.7.1.35 | cbol:CGC65_16725 | -
2.7.1.35 (Plastidal) | ATP + Pyridoxol <=> Pyridoxine phosphate + ADP + H+ | cytosol | 2.7.1.-, 2.7.1.35 | cbol:CGC65_16725 | -
1.4.3.5 (Plastidal) | O2 + Pyridoxine phosphate => Pyridoxal phosphate + H2O2 | cytosol | 1.4.3.5 | metz:METMT2_0748 | -
2.7.1.35 (Plastidal) | PM + ATP <=> Pyridoxamine phosphate + ADP + H+ | cytosol | 2.7.1.35 | cbol:CGC65_16725 | -
1.4.3.5 (Plastidal) | H2O + O2 + Pyridoxamine phosphate => NH3 + Pyridoxal phosphate + H2O2 | cytosol | 1.4.3.5 | metz:METMT2_0748 | -
Pyridoxine:oxygen oxidoreductase (deaminating) | O2 + Pyridoxol => H2O2 + Pyridoxal | cytosol | 1.1.3.12, 1.4.3.5 | metz:METMT2_0748 | -
Pyridoxamine:oxygen oxidoreductase (deaminating) | PM + H2O + O2 => NH3 + H2O2 + Pyridoxal | cytosol | 1.4.3.5 | metz:METMT2_0748 | -
O-Phospho-4-hydroxy-L-threonine:2-oxoglutarate aminotransferase | 4-(Phosphonooxy)-threonine + 2-Oxoglutarate <=> 2-Oxo-3-hydroxy-4-phosphobutanoate + L-Glutamate | cytosol | 2.6.1.52 | lacy:A4V08_23510 | -

Subsystem: Vitamin B6 metabolism